Organism: Oropetium thomaeum
Source: MapMan bin assignment (PLAZA 5.0)

Genes assigned to this bin (1):
- Ot_Chr1_g02581

MapMan bin: Coenzyme metabolism > phylloquinone biosynthesis > multifunctional phylloquinone biosynthesis protein (PHYLLO)
Identifier: 7.14.3
Parent bin: Coenzyme metabolism > phylloquinone biosynthesis
